Phytoene biosynthesis in Phytohabitans rumicis

Class: Carotenoid biosynthesis. Proteins placed by automatic annotation (unreviewed entries).

Other members. Genes: crtB (Prum_040100, A0A6V8L5S9)
